3-deoxy-D-manno-octulosonate biosynthesis in Turneriella parva DSM 21527

Class: Carbohydrate biosynthesis. Proteins placed by automatic annotation (unreviewed entries).

Sub-pathway: 3-deoxy-D-manno-octulosonate from D-ribulose 5-phosphate
Step 2 of 3: 3-deoxy-8-phosphooctulonate synthase (EC 2.5.1.55). Genes: Turpa_3975 (I4BBF2)
  D-arabinose 5-phosphate + phosphoenolpyruvate + H2O = 3-deoxy-alpha-D-manno-2-octulosonate-8-phosphate + phosphate [RHEA:14053]
